Organism: Chryseobacterium panacisoli. Proteins placed by automatic annotation (unreviewed entries).

Sub-pathway: L-homocysteine from O-succinyl-L-homoserine
Step 1 of 1. Genes: metZ (FW781_13085, A0A5D8ZPN7)
  O-succinyl-L-homoserine + hydrogen sulfide = L-homocysteine + succinate [RHEA:27826]

Sub-pathway: L-homoserine from L-aspartate
Step 1 of 3: aspartate kinase (EC 2.7.2.4). Genes: FW781_06425 (A0A5D8ZXW0)
  L-aspartate + ATP = 4-phospho-L-aspartate + ADP [RHEA:23776]
Step 1 of 3: aspartate kinase (EC 2.7.2.4); homoserine dehydrogenase (EC 1.1.1.3). Genes: thrA (FW781_08585, A0A5D8ZZM0)
  L-aspartate + ATP = 4-phospho-L-aspartate + ADP [RHEA:23776]
  L-homoserine + NAD(+) = L-aspartate 4-semialdehyde + NADH + H(+) [RHEA:15757]
  L-homoserine + NADP(+) = L-aspartate 4-semialdehyde + NADPH + H(+) [RHEA:15761]
Step 2 of 3: aspartate-semialdehyde dehydrogenase (EC 1.2.1.11). Genes: asd (FW781_11940, A0A5D8ZMB6)
  L-aspartate 4-semialdehyde + phosphate + NADP(+) = 4-phospho-L-aspartate + NADPH + H(+) [RHEA:24284]
Step 3 of 3: homoserine dehydrogenase (EC 1.1.1.3). Genes: FW781_13080 (A0A5D8ZN28)
  L-homoserine + NAD(+) = L-aspartate 4-semialdehyde + NADH + H(+) [RHEA:15757]
  L-homoserine + NADP(+) = L-aspartate 4-semialdehyde + NADPH + H(+) [RHEA:15761]

Sub-pathway: L-methionine from L-homocysteine (MetE route)
Step 1 of 1: 5-methyltetrahydropteroyltriglutamate--homocysteine S-methyltransferase (EC 2.1.1.14). Genes: metE (FW781_18505, A0A5D8ZLS7)
  5-methyltetrahydropteroyltri-L-glutamate + L-homocysteine = tetrahydropteroyltri-L-glutamate + L-methionine [RHEA:21196]

Sub-pathway: L-methionine from L-homocysteine (MetH route)
Step 1 of 1: methionine synthase (EC 2.1.1.13). Genes: metH (FW781_13105, A0A5D8ZN37)
  (6S)-5-methyl-5,6,7,8-tetrahydrofolate + L-homocysteine = (6S)-5,6,7,8-tetrahydrofolate + L-methionine [RHEA:11172]

Pathway: L-methionine biosynthesis via de novo pathway (amino-acid biosynthesis) in Chryseobacterium panacisoli.
